Organism: Erinaceus europaeus. Proteins placed by automatic annotation (unreviewed entries).

Member: ceramide glucosyltransferase (EC 2.4.1.80). Genes: UGCG (A0A1S3A596)
  an N-acylsphing-4-enine + UDP-alpha-D-glucose = a beta-D-glucosyl-(1<->1')-N-acylsphing-4-enine + UDP + H(+) [RHEA:12088]
  UDP-alpha-D-xylose + an N-acylsphing-4-enine = a beta-D-xylosyl-(1<->1')-N-acylsphing-4-enine + UDP + H(+) [RHEA:70243]
  N-(9Z-octadecenoyl)-sphing-4-enine + UDP-alpha-D-xylose = beta-D-xylosyl-(1<->1')-N-(9Z-octadecenoyl)-sphing-4-enine + UDP + H(+) [RHEA:70247]
Member: sphingomyelin phosphodiesterase (EC 3.1.4.12). Genes: SMPD3 (A0A1S2ZDK5)
  a sphingomyelin + H2O = phosphocholine + an N-acylsphing-4-enine + H(+) [RHEA:19253]
  an N-(acyl)-sphingosylphosphocholine + H2O = an N-acyl-sphingoid base + phosphocholine + H(+) [RHEA:45300]
  1-hexadecanoyl-sn-glycero-3-phosphocholine + H2O = 1-hexadecanoyl-sn-glycerol + phosphocholine + H(+) [RHEA:41119]
  1-O-octadecyl-sn-glycero-3-phosphocholine + H2O = 1-O-octadecyl-sn-glycerol + phosphocholine + H(+) [RHEA:39923]
  a sphingosylphosphocholine + H2O = a sphingoid base + phosphocholine + H(+) [RHEA:45296]
  N-(hexadecanoyl)-sphing-4-enine-1-phosphocholine + H2O = N-hexadecanoylsphing-4-enine + phosphocholine + H(+) [RHEA:45644]
  N-(tetracosanoyl)-sphing-4-enine-1-phosphocholine + H2O = N-tetracosanoyl-sphing-4-enine + phosphocholine + H(+) [RHEA:45324]
  N-(15Z-tetracosenoyl)sphing-4-enine-1-phosphocholine + H2O = N-(15Z-tetracosenoyl)-sphing-4-enine + phosphocholine + H(+) [RHEA:45320]
Member: ceramidase (EC 3.5.1.23). Genes: ACER1 (A0A1S2ZUU8), LOC103115078 (A0A1S2ZUV8), ACER3 (A0A1S3A5M1), ACER2 (A0A1S3AIW9)
  an N-acylsphing-4-enine + H2O = sphing-4-enine + a fatty acid [RHEA:20856]
  N-(9Z-octadecenoyl)-sphing-4-enine + H2O = sphing-4-enine + (9Z)-octadecenoate [RHEA:41299]
  an N-acylsphinganine + H2O = sphinganine + a fatty acid [RHEA:33551]
Member: sphingosine N-acyltransferase (EC 2.3.1.24). Genes: CERS6 (A0A1S3ARN2)
  sphing-4-enine + a fatty acyl-CoA = an N-acylsphing-4-enine + CoA + H(+) [RHEA:23768]
  sphinganine + octadecanoyl-CoA = N-(octadecanoyl)-sphinganine + CoA + H(+) [RHEA:36547]
  hexacosanoyl-CoA + sphinganine = N-hexacosanoylsphinganine + CoA + H(+) [RHEA:33351]
  eicosanoyl-CoA + sphinganine = N-eicosanoylsphinganine + CoA + H(+) [RHEA:36555]
  tetracosanoyl-CoA + sphinganine = N-tetracosanoylsphinganine + CoA + H(+) [RHEA:33591]
  docosanoyl-CoA + sphinganine = N-docosanoylsphinganine + CoA + H(+) [RHEA:36535]
  sphing-4-enine + octadecanoyl-CoA = N-octadecanoylsphing-4-enine + CoA + H(+) [RHEA:36691]
Member: sphingosine N-acyltransferase (EC 2.3.1.24). Genes: CERS3 (A0A1S2ZHQ0)
  sphing-4-enine + a fatty acyl-CoA = an N-acylsphing-4-enine + CoA + H(+) [RHEA:23768]
  sphinganine + octadecanoyl-CoA = N-(octadecanoyl)-sphinganine + CoA + H(+) [RHEA:36547]
  hexacosanoyl-CoA + sphinganine = N-hexacosanoylsphinganine + CoA + H(+) [RHEA:33351]
  eicosanoyl-CoA + sphinganine = N-eicosanoylsphinganine + CoA + H(+) [RHEA:36555]
  docosanoyl-CoA + sphinganine = N-docosanoylsphinganine + CoA + H(+) [RHEA:36535]
  tetracosanoyl-CoA + sphinganine = N-tetracosanoylsphinganine + CoA + H(+) [RHEA:33591]
  sphing-4-enine + octadecanoyl-CoA = N-octadecanoylsphing-4-enine + CoA + H(+) [RHEA:36691]
Member: sphingosine N-acyltransferase (EC 2.3.1.24). Genes: CERS2 (A0A1S3A9Q5)
  sphinganine + octadecanoyl-CoA = N-(octadecanoyl)-sphinganine + CoA + H(+) [RHEA:36547]
  sphing-4-enine + a fatty acyl-CoA = an N-acylsphing-4-enine + CoA + H(+) [RHEA:23768]
  hexacosanoyl-CoA + sphinganine = N-hexacosanoylsphinganine + CoA + H(+) [RHEA:33351]
  eicosanoyl-CoA + sphinganine = N-eicosanoylsphinganine + CoA + H(+) [RHEA:36555]
  tetracosanoyl-CoA + sphinganine = N-tetracosanoylsphinganine + CoA + H(+) [RHEA:33591]
  docosanoyl-CoA + sphinganine = N-docosanoylsphinganine + CoA + H(+) [RHEA:36535]
  sphing-4-enine + octadecanoyl-CoA = N-octadecanoylsphing-4-enine + CoA + H(+) [RHEA:36691]
Member: sphingosine N-acyltransferase (EC 2.3.1.24). Genes: CERS6 (A0A1S3AR55)
  sphinganine + octadecanoyl-CoA = N-(octadecanoyl)-sphinganine + CoA + H(+) [RHEA:36547]
  sphing-4-enine + a fatty acyl-CoA = an N-acylsphing-4-enine + CoA + H(+) [RHEA:23768]
  hexacosanoyl-CoA + sphinganine = N-hexacosanoylsphinganine + CoA + H(+) [RHEA:33351]
  eicosanoyl-CoA + sphinganine = N-eicosanoylsphinganine + CoA + H(+) [RHEA:36555]
  docosanoyl-CoA + sphinganine = N-docosanoylsphinganine + CoA + H(+) [RHEA:36535]
  tetracosanoyl-CoA + sphinganine = N-tetracosanoylsphinganine + CoA + H(+) [RHEA:33591]
  sphing-4-enine + octadecanoyl-CoA = N-octadecanoylsphing-4-enine + CoA + H(+) [RHEA:36691]
Other members. Genes: SPTSSB (A0A1S3A5K0), SPTSSA (A0A1S3ALN3)

Pathway: sphingolipid metabolism (lipid metabolism) in Erinaceus europaeus.
